Methane metabolism in Clostridium sporogenes PA 3679
Subsystem of AGORA2 Clostridium sporogenes PA 3679, a genome-scale metabolic model of Clostridium sporogenes PA 3679, version 2.01. It holds 3 reactions and 2 genes.

1. alpha,beta-Dihydroxyethyl-TPP:formaldehyde glycolaldehydetransferase (FALDGAT)
   alpha,beta-Dihydroxyethyl-ThDP + formaldehyde <-> glycerone + H+ + Thiamine diphosphate  (cytosol)
   Genes: dxs

2. D-Xylulose-5-phosphate:formaldehyde glycolaldehydetransferase (X5PGAT)
   formaldehyde + D-xylulose 5-phosphate(2-) <-> glycerone + Glyceraldehyde 3-phosphate  (cytosol)
   Genes: dxs

3. 5,10-Methylenetetrahydromethanopterin: NADP+ Oxidoreductase (MTHMOR)
   5,10-Methylenetetrahydromethanopterin + NADP+ <-> 5,10-Methenyl-5,6,7,8-tetrahydromethanopterin + NADPH  (cytosol)
   Genes: CLSPO_RS12550

Genes: dxs, CLSPO_RS12550